EMBL GEMs Winogradskyella jejuensis DSM 25330, a genome-scale metabolic model of Winogradskyella jejuensis DSM 25330: subsystems with one or two reactions
The model file names no subsystems; reactions are grouped by the subsystem or pathway that their identifiers have in BiGG, VMH, KEGG or MetaCyc, so a group may be only a fragment of its pathway.

Ubiquinone and other terpenoid-quinone biosynthesis
- 2-Oxoglutarate + H+ + Isochorismate => 2-Succinyl-6-hydroxy-2,4-cyclohexadiene-1-carboxylate + CO2 + Pyruvate in the cytosol. 2 succinyl 6 hydroxy 2 4 cyclohexadiene 1 carboxylate synthase (EC 2.2.1.9, 2.5.1.64, 4.1.1.71), encoded by WP_073086223.1.

Benzoate degradation
- Coenzyme A + 3-Oxoadipyl-CoA => Acetyl-CoA + Succinyl-CoA in the cytosol. 3-oxoadipyl-CoA thiolase (EC 2.3.1.174), encoded by WP_073085150.1.

Fatty Acid Degradation
- Crotonoyl-CoA + H+ + Nicotinamide adenine dinucleotide - reduced => Butanoyl-CoA + Nicotinamide adenine dinucleotide in the cytosol. Acyl-CoA dehydrogenase (butanoyl-CoA) (EC 1.3.99.2), encoded by WP_073081902.1 or WP_073085162.1 or WP_073085970.1.
- H+ + Trans-Hex-2-enoyl-CoA + Nicotinamide adenine dinucleotide - reduced => Hexanoyl-CoA (n-C6:0CoA) + Nicotinamide adenine dinucleotide in the cytosol. Acyl-CoA dehydrogenase (hexanoyl-CoA) (EC 1.3.1.44), encoded by WP_073081902.1 or WP_073085162.1.

Nucleotides
- DAMP + DATP <=> 2 DADP in the cytosol. Adenylate kinase (d form), encoded by WP_073085296.1.

IMP Biosynthesis
- 5-amino-1-(5-phospho-D-ribosyl)imidazole + CO2 <=> 5-amino-1-(5-phospho-D-ribosyl)imidazole-4-carboxylate + H+ in the cytosol. Phosphoribosylaminoimidazole carboxylase (EC 4.1.1.21), encoded by WP_073085291.1 and WP_073085293.1.

Glycerolipid metabolism
- D-Glyceraldehyde + H+ + Nicotinamide adenine dinucleotide phosphate - reduced => Glycerol + Nicotinamide adenine dinucleotide phosphate in the cytosol. Alcohol dehydrogenase  glycerol  NADP (EC 1.1.1.72), encoded by WP_073084454.1.
- D-Glyceraldehyde + H2O + Nicotinamide adenine dinucleotide => (R)-Glycerate + 2 H+ + Nicotinamide adenine dinucleotide - reduced in the cytosol. D-Glyceraldehyde dehydrogenase (EC 1.2.1.3), encoded by WP_073083307.1.

Redox Metabolism
- Hydrogen peroxide + Methanol => Formaldehyde + 2 H2O in the cytosol. Peroxidase (multiple substrates) (EC 1.11.1.7), encoded by WP_073086117.1.
- Formaldehyde + H2O + Nicotinamide adenine dinucleotide => Formate + 2 H+ + Nicotinamide adenine dinucleotide - reduced in the cytosol. Aldehyde dehydrogenase  formaldehyde  NAD (EC 1.2.1.46), encoded by WP_073083307.1 or WP_073086195.1.

Starch metabolism
- 199 H2O + Amylose (n=300 repeat units, alpha-1,4-glc) => 100 D-Glucose + 100 Maltose in the extracellular space. Amylose hydrolysis by alpha-1,4-amylase, encoded by WP_073084712.1.

Phenylalanine, tyrosine and tryptophan biosynthesis
- Chorismate + Ammonium => Anthranilate + H+ + H2O + Pyruvate in the cytosol. Anthranilate synthase 2 (EC 4.1.3.27), encoded by WP_073082068.1 and WP_073082071.1.

Other Amino Acid Metabolism
- D-Alanine + H2O + O2 => Hydrogen peroxide + Ammonium + Pyruvate in the cytosol. D amino acid oxidase (EC 1.4.3.3), encoded by WP_073082446.1.
- L-Alanine + Reduced glutathione => Cys-Gly + 5 L Glutamyl L alanine in the cytosol. G glutamyltransferase (EC 2.3.2.2), encoded by WP_073086440.1.

Lysine biosynthesis
- 2,3-Dihydrodipicolinate + H+ + Nicotinamide adenine dinucleotide - reduced <=> Nicotinamide adenine dinucleotide + 2,3,4,5-Tetrahydrodipicolinate in the cytosol. Dihydrodipicolinate reductase (NADH) reversible (EC 1.3.1.26), encoded by WP_073081603.1.

UTP/CTP de novo Synthesis
- (S)-Dihydroorotate + Menaquinone 6 <=> Orotate + Menaquinol 6 in the cytosol. DHORD3 (EC 1.3.3.1), encoded by WP_073081434.1.

Phenylacetyl-CoA pathway
- Coenzyme A + 2 H2O + 1,2-Dihydroxy-1,2-dihydrophenylacetyl-CoA => (3S)-3-Hydroxyadipyl-CoA + Acetyl-CoA + H+ + H2 in the cytosol. 1,2-Dihydroxy-1,2-dihydrophenylacetyl-CoA Hydratase/Isomerase/Ketothiolase complex, encoded by WP_073084880.1 and WP_073084888.1 and WP_073085150.1.

Riboflavin metabolism
- GTP + 3 H2O => Formate + 2 H+ + Diphosphate + 2 5 Diamino 6 hydroxy 4 5 phosphoribosylamino pyrimidine in the cytosol. GTP cyclohydrolase II, encoded by WP_073087097.1.
- H+ + H2O + 2 5 Diamino 6 hydroxy 4 5 phosphoribosylamino pyrimidine => 5-Amino-6-(5'-phosphoribosylamino)uracil + Ammonium in the cytosol. Diaminohydroxyphosphoribosylaminopyrimidine deaminase, encoded by WP_073087587.1.

Polyprenyl Metabolism
- Farnesyl diphosphate + 7 Isopentenyl diphosphate => 7 Diphosphate + All trans Decaprenyl diphosphate in the cytosol. Decaprenyl synthase (EC 2.5.1.91), encoded by WP_073083073.1.
- Isopentenyl diphosphate + All trans Decaprenyl diphosphate => Diphosphate + Undecaprenyl diphosphate in the cytosol. Undecaprenyl-diphosphate synthase, encoded by WP_073083073.1.

Fatty acid activation
- ATP + Coenzyme A + Hexadecanoate (n-C16:0) => AMP + Palmitoyl-CoA (n-C16:0CoA) + Diphosphate in the cytosol. Fatty acid  CoA ligase  hexadecanoate (EC 6.2.1.3), encoded by WP_073085978.1.
- ATP + Coenzyme A + Octadecenoate (n-C18:1) => AMP + Octadecenoyl-CoA (n-C18:1CoA) + Diphosphate in the cytosol. Fatty acid  CoA ligase  octadecenoate, no gene assigned.

Central Metabolism
- Acetoacetate + Succinyl-CoA => Acetoacetyl-CoA + Succinate in the cytosol. 3-oxoacid CoA-transferase (Succinyl-CoA: acetoacetate) (EC 2.8.3.5), encoded by WP_073083677.1 or WP_073083679.1 or (WP_073083677.1 and WP_073083679.1).
- Menaquinone 8 [cytosol] + Succinate [cytosol] + 2 H+ [periplasm] => Fumarate [cytosol] + 2 H+ [cytosol] + Menaquinol 8 [cytosol]. Fumarate reductase / succinate dehydrogenase (irreversible) (periplasmic, membrane potential dissipating), encoded by WP_073084145.1 and WP_073084147.1 and WP_073084153.1.

Glycine, serine and threonine metabolism
- Glycine + H+ + Lipoylprotein => CO2 + S Aminomethyldihydrolipoylprotein in the cytosol. Glycine-cleavage complex (EC 1.4.4.2), no gene assigned.

One carbon pool by folate
- 5,6,7,8-Tetrahydrofolate + S Aminomethyldihydrolipoylprotein => 5,10-Methylenetetrahydrofolate + Ammonium + Dihydrolipolprotein in the cytosol. Glycine cleavage complex (EC 2.1.2.10), encoded by WP_073086402.1 or (WP_073083180.1 and WP_073086402.1).

Membrane Metabolism
- 5 L Glutamyl L alanine => L-Alanine + 5-Oxoproline in the cytosol. GGLUCT2, no gene assigned.

Galactose metabolism
- H2O + Tryptophanyl-beta-D-glucuronide => D-Glucuronate + H+ + L-Tryptophan in the cytosol. Beta-glucuronidase (tryptophanyl), no gene assigned.
- L-Tryptophan + UDP-D-glucuronate <=> UDP + Tryptophanyl-beta-D-glucuronide in the cytosol. Glucuronosyltransferase (tryptophanyl), no gene assigned.

Glucan Metabolism
- 3 H2O + Beta-1,3/1,4-glucan (Barley, n=4, Glc beta1->3,4 Glc) => 4 D-Glucose in the cytosol. Glucan hydrolysis by beta-1,4- and beta-1,3 glucosidase, encoded by WP_073085053.1.
- 5 H2O + Beta-1,3/1,4-glucan (Barley, n=6, Glc beta1->3,4 Glc) => 6 D-Glucose in the cytosol. Glucan hydrolysis by beta-1,4- and beta-1,3 glucosidase, encoded by WP_073085053.1.

Glyoxylate and dicarboxylate metabolism
- Glycine + H2O + O2 => Glyoxylate + Hydrogen peroxide + Ammonium in the cytosol. Glycine oxidase (EC 1.4.3.19, 1.4.3.3), encoded by WP_073082446.1.
- Glyoxylate + H2O + Nicotinamide adenine dinucleotide => 2 H+ + Nicotinamide adenine dinucleotide - reduced + Oxalate in the cytosol. Glyoxylate oxidase, encoded by WP_073083307.1.

Glycogen Metabolism
- 1124 H2O + Glycogen (n=1500 repeat units) (glc alpha 1,4/6 glc) => 750 D-Glucose + 375 Maltose in the extracellular space. Glycogen hydrolysis by samylases, encoded by WP_073084712.1.

Calvin cycle/Pentose phosphate pathway
- (R)-S-Lactoylglutathione <=> Reduced glutathione + Methylglyoxal in the cytosol. Glyoxalase I; Ni-dependent (EC 4.4.1.5), no gene assigned.

Glutathione metabolism
- 2 Reduced glutathione + Hydrogen peroxide => Oxidized glutathione + 2 H2O in the cytosol. Glutathione peridoxase (EC 1.11.1.9), encoded by WP_073087284.1.
- ATP + 2 H2O + 5-Oxoproline => ADP + L-Glutamate + H+ + Phosphate in the cytosol. 5-Oxoproline amidohydrolase (ATP-hydrolysing) (ir) (EC 3.5.2.9), no gene assigned.

Butanoate metabolism
- CO2 + H2O <=> H+ + Bicarbonate in the cytosol. HCO3 equilibration reaction (EC 4.2.1.1), encoded by WP_073084219.1 or WP_073086235.1 (can also be spontaneous).

Terpenoid backbone biosynthesis
- Hydroxymethylglutaryl CoA => Acetoacetate + Acetyl-CoA in the cytosol. Hydroxymethylglutaryl-CoA lyase (EC 4.1.3.4), encoded by WP_073084974.1.

Citrate cycle (TCA cycle)
- Isocitrate + Nicotinamide adenine dinucleotide <=> 2-Oxoglutarate + CO2 + Nicotinamide adenine dinucleotide - reduced in the cytosol. Isocitrate dehydrogenase (NAD) (EC 1.1.1.41), encoded by WP_073082513.1.

Fatty acid synthesis
- Acetyl-CoA + 19 H+ + 7 Malonyl-CoA + 13 Nicotinamide adenine dinucleotide phosphate - reduced => 7 CO2 + 8 Coenzyme A + 6 H2O + Hexadecenoate (n-C16:1) + 13 Nicotinamide adenine dinucleotide phosphate in the cytosol. B-ketoacyl synthetase (n-C16:1), encoded by WP_073084059.1 and WP_073085267.1.

Fatty acid elongation
- Acetyl-CoA + 20 H+ + 7 Malonyl-CoA + 14 Nicotinamide adenine dinucleotide phosphate - reduced => 7 CO2 + 8 Coenzyme A + 6 H2O + Hexadecanoate (n-C16:0) + 14 Nicotinamide adenine dinucleotide phosphate in the cytosol. B-ketoacyl synthetase (palmitate, n-C16:0) (EC 2.3.1.85), encoded by WP_073084059.1 and WP_073085267.1.

Respiratory chain
- D-Lactate + Menaquinone 6 => Pyruvate + Menaquinol 6 in the cytosol. LDH D1, encoded by WP_073086884.1.

Laminarine Metabolism
- 14 H2O + Laminarin (n=30 repeat units, beta -1,3 glc) => 15 Laminaribiose in the extracellular space. Laminarinase (extracellular), encoded by WP_073085053.1.

Starch and sucrose metabolism
- H2O + Maltose => 2 D-Glucose in the cytosol. Alpha glucosidase (EC 3.2.1.20), encoded by WP_073084712.1 or WP_073086309.1.
- Maltose + Phosphate => D-Glucose + Beta D Glucose 1 phosphate in the cytosol. Maltose phosphorylase (EC 2.4.1.8), encoded by WP_073084709.1.

1 2 Propanediol Catabolism
- Coenzyme A + Nicotinamide adenine dinucleotide + Propanal <=> H+ + Nicotinamide adenine dinucleotide - reduced + Propanoyl-CoA in the cytosol. Methylmalonate-semialdehyde dehydrogenase (propanol) (EC 1.2.1.87), no gene assigned.

Other
- H+ + Ammonia <=> Ammonium in the cytosol. Ammomnium proton dissociation, spontaneous (no gene).

Biomass and maintenance functions
- ATP + H2O => ADP + H+ + Phosphate in the cytosol. Nucleoside-triphosphatase (ATP) (EC 3.6.4.9), encoded by WP_073084815.1 or WP_073085412.1 or WP_073086193.1.
- ATP + H2O => ADP + H+ + Phosphate in the cytosol. ATP maintenance requirement (EC 3.6.1.15, 3.6.1.3, 3.6.1.5), spontaneous (no gene).

Nitrite metabolism
- Nitrate + Reduced thioredoxin => H2O + Nitrite + Oxidized thioredoxin in the cytosol. NTRARz, encoded by WP_073086121.1.

Gluconeogenesis
- H+ + Pyruvate + Lipoamide => CO2 + S-Acetyldihydrolipoamide in the cytosol. Pyruvate dehydrogenase (lipoamide) (EC 1.2.4.1), encoded by WP_073086302.1 or WP_073086427.1.
- Coenzyme A + S-Acetyldihydrolipoamide <=> Acetyl-CoA + Dihydrolipoamide in the cytosol. Pyruvate dehydrogenase (dihydrolipoamide) reversible (EC 2.3.1.12), no gene assigned.

Phenylalanine metabolism
- H2 + O2 + Phenylacetyl-CoA => 1,2-Dihydroxy-1,2-dihydrophenylacetyl-CoA in the cytosol. Phenylacetyl-CoA oxygenase/reductase, no gene assigned.

Propanoate metabolism
- ATP + Bicarbonate + Propanoyl-CoA => ADP + H+ + (S)-Methylmalonyl-CoA + Phosphate in the cytosol. Propionyl-CoA carboxylase (EC 6.4.1.3), encoded by WP_073087038.1.

Respiration
- ATP + Diphosphate => ADP + Inorganic triphosphate in the cytosol. Polyphosphate kinase, encoded by WP_073081771.1 or WP_073086361.1.
- ATP + Phosphate => ADP + Diphosphate in the cytosol. Polyphosphate kinase, encoded by WP_073081771.1 or WP_073086361.1.

Vitamin B6 metabolism
- O2 + Pyridoxine => Hydrogen peroxide + Pyridoxal in the cytosol. Pyridoxine oxidase (EC 1.4.3.5), encoded by WP_073086349.1 or WP_073086995.1.

Pyridoxine Metabolism
- 2 Hydrogen peroxide + Pyridoxamine => 2 H2O + Ammonium + 0.5 O2 + Pyridoxal in the cytosol. Pyridoxal oxidase (EC 1.4.3.5), encoded by WP_073086349.1.

Cofactor Metabolism
- Isochorismate + Succinic semialdehyde => 2-Succinyl-6-hydroxy-2,4-cyclohexadiene-1-carboxylate + Pyruvate in the cytosol. SHCHCS, no gene assigned.

Oxidoreduction of electron transfer metabolites
- H+ + Nicotinamide adenine dinucleotide phosphate - reduced + Succinyl-CoA <=> Coenzyme A + Nicotinamide adenine dinucleotide phosphate + Succinic semialdehyde in the cytosol. Succinyl-coA reductase (NADPH) (EC 1.2.1.76), no gene assigned.

SUC transport
- ATP [cytosol] + H2O [cytosol] + Sucrose [extracellular space] => ADP [cytosol] + H+ [cytosol] + Phosphate [cytosol] + Sucrose [cytosol]. Sucrose transport in via ABC transport, no gene assigned.

Sulfur metabolism
- 5 H+ + 3 Nicotinamide adenine dinucleotide phosphate - reduced + Sulfite => 3 H2O + Hydrogen sulfide + 3 Nicotinamide adenine dinucleotide phosphate in the cytosol. Sulfite reductase (NADPH2) (EC 1.8.1.2), no gene assigned.

Cofactor and Prosthetic Group Metabolism
- Hydrogen peroxide + Reduced thioredoxin => 2 H2O + Oxidized thioredoxin in the cytosol. Hydrogen peroxide reductase (thioredoxin) (EC 1.11.1.16), encoded by (WP_073084626.1 and WP_073086620.1) or (WP_073086620.1 and WP_073087135.1).

Nucleotide interconversion
- DUMP + Reduced FMN + 5,10-Methylenetetrahydrofolate => DTMP + FMN + 5,6,7,8-Tetrahydrofolate in the cytosol. TMDSf (EC 2.1.1.45), no gene assigned.

Xylan Metabolism
- H2O + Xylan (12 backbone units, 3 glcur side chain) => Xylan (4 backbone units, 1 glcur side chain) + Xylan (8 backbone units, 2 glcur side chain) in the extracellular space. Xylanase (endo-acting) (extracellular), encoded by WP_083573389.1.
- H2O + Xylan (8 backbone units, 2 glcur side chain) => 2 Xylan (4 backbone units, 1 glcur side chain) in the extracellular space. Xylanase (endo-acting) (extracellular), encoded by WP_083573389.1.